# Glycerophospholipid metabolism - Butyricimonas virosa
KEGG pathway bvir00564
Organism: Butyricimonas virosa (Prokaryotes > Bacteria > Bacteroidota > Butyricimonas)
The steps and any description are KEGG's general ones. This genome's genes are matched to them by orthology.
Class: Metabolism > Lipid metabolism

Phosphatidylethanolamine (PE) biosynthesis, PA => PS => PE (module M00093, complete in this genome)
1) Phosphatidate => CDP-diacylglycerol. CTP + Phosphatidate <=> Diphosphate + CDP-diacylglycerol (R01799, EC 2.7.7.41). Catalysed by phosphatidate cytidylyltransferase: I6J59_14685.
2) CDP-diacylglycerol => Phosphatidylserine. CDP-diacylglycerol + L-Serine <=> CMP + Phosphatidylserine (R01800, EC 2.7.8.8). Catalysed by CDP-diacylglycerol---serine O-phosphatidyltransferase: pssA (I6J59_18450).
3) Phosphatidylserine => Phosphatidylethanolamine. Phosphatidylserine <=> Phosphatidylethanolamine + CO2 (R02055, EC 4.1.1.65). Catalysed by phosphatidylserine decarboxylase: I6J59_14690.

Further reactions
  Phosphatidylcholine => 1-Acyl-sn-glycero-3-phosphocholine. Phosphatidylcholine + H2O <=> 1-Acyl-sn-glycero-3-phosphocholine + Fatty acid (R01315, EC 3.1.1.4). Catalysed by phospholipase A1/A2: I6J59_16495.
  Phosphatidylcholine => 2-Acyl-sn-glycero-3-phosphocholine. Phosphatidylcholine + H2O <=> 2-Acyl-sn-glycero-3-phosphocholine + Fatty acid (R01316, EC 3.1.1.32). Catalysed by phospholipase A1/A2: I6J59_16495.
  sn-Glycero-3-phosphocholine => sn-Glycerol 3-phosphate + Choline. sn-Glycero-3-phosphocholine + H2O <=> Choline + sn-Glycerol 3-phosphate (R01030, EC 3.1.4.46). Catalysed by glycerophosphoryl diester phosphodiesterase: I6J59_05395, I6J59_17860.
  sn-Glycerol 3-phosphate <=> Glycerone phosphate. sn-Glycerol 3-phosphate + NAD+ <=> Glycerone phosphate + NADH + H+ (R00842, EC 1.1.1.94). Catalysed by glycerol-3-phosphate dehydrogenase (NAD(P)+): I6J59_07455.
  1-Acyl-sn-glycerol 3-phosphate => Phosphatidate. Phosphatidate + CoA <=> 1-Acyl-sn-glycerol 3-phosphate + Acyl-CoA (R02241, EC 2.3.1.51). Catalysed by 1-acyl-sn-glycerol-3-phosphate acyltransferase: I6J59_14060.
  Glycerone phosphate => sn-Glycerol 1-phosphate. sn-Glycerol 1-phosphate + NAD+ <=> Glycerone phosphate + NADH + H+ (R05679, EC 1.1.1.261). Catalysed by glycerol-1-phosphate dehydrogenase [NAD(P)+]: I6J59_07140.
  Glycerone phosphate => sn-Glycerol 1-phosphate. sn-Glycerol 1-phosphate + NADP+ <=> Glycerone phosphate + NADPH + H+ (R05680, EC 1.1.1.261). Catalysed by glycerol-1-phosphate dehydrogenase [NAD(P)+]: I6J59_07140.
  sn-Glycerol 3-phosphate <=> Glycerone phosphate. sn-Glycerol 3-phosphate + NADP+ <=> Glycerone phosphate + NADPH + H+ (R00844, EC 1.1.1.94). Catalysed by glycerol-3-phosphate dehydrogenase (NAD(P)+): I6J59_07455.
  sn-Glycerol 3-phosphate <=> Glycerone phosphate. sn-Glycerol 3-phosphate + FAD <=> Glycerone phosphate + FADH2 (R00848, EC 1.1.5.3). Catalysed by glycerol-3-phosphate dehydrogenase: I6J59_05385, glpA (I6J59_17840); glycerol-3-phosphate dehydrogenase subunit B: glpB (I6J59_17845); glycerol-3-phosphate dehydrogenase subunit C: glpC (I6J59_17850).
  sn-Glycerol 3-phosphate => CDP-glycerol. CTP + sn-Glycerol 3-phosphate <=> Diphosphate + CDP-glycerol (R00856, EC 2.7.7.39). Catalysed by glycerol-3-phosphate cytidylyltransferase: I6J59_07135.
  Phosphatidylserine => 2-Acyl-sn-glycero-3-phosphoserine. Phosphatidylserine + H2O <=> 2-Acyl-sn-glycero-3-phosphoserine + Fatty acid (R04034, EC 3.1.1.32). Catalysed by phospholipase A1/A2: I6J59_16495.
  Phosphatidylethanolamine => 1-Acyl-sn-glycero-3-phosphoethanolamine. Phosphatidylethanolamine + H2O <=> 1-Acyl-sn-glycero-3-phosphoethanolamine + Fatty acid (R02053, EC 3.1.1.4). Catalysed by phospholipase A1/A2: I6J59_16495.
  sn-Glycero-3-phosphoethanolamine => Ethanolamine + sn-Glycerol 3-phosphate. sn-Glycero-3-phosphoethanolamine + H2O <=> Ethanolamine + sn-Glycerol 3-phosphate (R01470, EC 3.1.4.46). Catalysed by glycerophosphoryl diester phosphodiesterase: I6J59_05395, I6J59_17860.
  Phosphatidylethanolamine => 2-Acyl-sn-glycero-3-phosphoethanolamine. Phosphatidylethanolamine + H2O <=> 2-Acyl-sn-glycero-3-phosphoethanolamine + Fatty acid (R02054, EC 3.1.1.32). Catalysed by phospholipase A1/A2: I6J59_16495.
  Phosphatidylglycerol => Cardiolipin. 2 Phosphatidylglycerol <=> Cardiolipin + Glycerol (R07390, EC 2.7.8.-). Catalysed by cardiolipin synthase A/B: cls (I6J59_07010).

Modules complete in this genome
  Phosphatidylethanolamine (PE) biosynthesis, PA => PS => PE (M00093)
